Pathway: Polyketide sugar unit biosynthesis - Oceanirhabdus sp. W0125-5
KEGG pathway ocw00523
Organism: Oceanirhabdus sp. W0125-5 (Prokaryotes > Bacteria > Clostridia > Oceanirhabdus)
The steps and any description are KEGG's general ones. This genome's genes are matched to them by orthology.
Only part of this genome's gene assignments is listed here.
Class: Metabolism > Metabolism of terpenoids and polyketides

dTDP-L-Rha biosynthesis, Glc-1P => dTDP-L-Rha (module M00793, complete in this genome):
Step 1: D-Glucose 1-phosphate => dTDP-glucose. dTTP + D-Glucose 1-phosphate <=> Diphosphate + dTDP-glucose (R02328, EC 2.7.7.24). Catalysed by glucose-1-phosphate thymidylyltransferase: rfbA (OW730_07845), rfbA (OW730_23360).
Step 2: dTDP-glucose => dTDP-4-oxo-6-deoxy-D-glucose. dTDP-glucose <=> dTDP-4-oxo-6-deoxy-D-glucose + H2O (R06513, EC 4.2.1.46). Catalysed by dTDP-glucose 4,6-dehydratase: rfbB (OW730_07860), rfbB (OW730_23375).
Step 3: dTDP-4-oxo-6-deoxy-D-glucose <=> dTDP-4-dehydro-beta-L-rhamnose (R06514, EC 5.1.3.13). Catalysed by dTDP-4-dehydrorhamnose 3,5-epimerase: rfbC (OW730_07855), rfbC (OW730_23370).
Step 4: dTDP-4-dehydro-beta-L-rhamnose => dTDP-L-rhamnose. Reaction R02777.

Modules complete in this genome:
* dTDP-L-Rha biosynthesis, Glc-1P => dTDP-L-Rha (M00793)
